Phenylalanine metabolism in Erysipelatoclostridium ramosum ERR2221150
Subsystem of AGORA2 Erysipelatoclostridium ramosum ERR2221150, a genome-scale metabolic model of Erysipelatoclostridium ramosum ERR2221150, version 2.01. It holds 10 reactions and 11 genes.

1. 3-deoxy-D-arabino-heptulosonate 7-phosphate synthetase, EC 4.1.2.15
   D-Erythrose 4-phosphate + Water + Phosphoenolpyruvate → 2-Dehydro-3-deoxy-D-arabino-heptonate 7-phosphate + hydrogenphosphate  (cytosol)
   Genes: unknown genes and (ERR2221150.contigs.RAST.CDS.606 or ERR2221150.contigs.RAST.CDS.2238 or ERR2221150.contigs.RAST.CDS.164)

2. 3-dehydroquinate synthase, EC 4.2.3.4
   2-Dehydro-3-deoxy-D-arabino-heptonate 7-phosphate → 3-Dehydroquinate + hydrogenphosphate  (cytosol)
   Genes: ERR2221150.contigs.RAST.CDS.605

3. 3-dehydroquinate dehydratase, irreversible, EC 4.2.1.10
   3-Dehydroquinate → 3-Dehydroshikimate + Water  (cytosol)
   Genes: ERR2221150.contigs.RAST.CDS.543

4. shikimate dehydrogenase, EC 1.1.1.25
   3-Dehydroshikimate + proton + Nicotinamide adenine dinucleotide phosphate - reduced ⇌ Nicotinamide adenine dinucleotide phosphate + Shikimate  (cytosol)
   Genes: ERR2221150.contigs.RAST.CDS.2332

5. shikimate kinase, EC 2.7.1.71
   ATP + Shikimate → ADP + proton + Shikimate 5-phosphate  (cytosol)
   Genes: ERR2221150.contigs.RAST.CDS.601

6. 3-phosphoshikimate 1-carboxyvinyltransferase, EC 2.5.1.19
   Phosphoenolpyruvate + Shikimate 5-phosphate ⇌ 5-O-(1-Carboxyvinyl)-3-phosphoshikimate + hydrogenphosphate  (cytosol)
   Genes: ERR2221150.contigs.RAST.CDS.604

7. chorismate synthase, EC 4.2.3.5
   5-O-(1-Carboxyvinyl)-3-phosphoshikimate → chorismate + hydrogenphosphate  (cytosol)
   Genes: ERR2221150.contigs.RAST.CDS.603

8. chorismate mutase, EC 5.4.99.5
   chorismate → Prephenate  (cytosol)

9. prephenate dehydratase, EC 4.2.1.51
   proton + Prephenate → Carbon dioxide + Water + keto-phenylpyruvate  (cytosol)
   Genes: ERR2221150.contigs.RAST.CDS.602

10. Phenylalanine Transaminase, EC 2.6.1.1, 2.6.1.42, 2.6.1.5, 2.6.1.57, 2.6.1.58, 2.6.1.9
   2-Oxoglutarate + L-phenylalanine ⇌ L-glutamate + keto-phenylpyruvate  (cytosol)
   Genes: ERR2221150.contigs.RAST.CDS.3005 and unknown gene